Galactose metabolism - Plasmodium vinckei vinckei
KEGG pathway pvv00052
Organism: Plasmodium vinckei vinckei (Eukaryotes > Protists > Alveolates > Apicomplexans)
Derived from the reference map by orthology, which does not show that the pathway is active here.
Class: Metabolism > Carbohydrate metabolism

[Reactions]
  alpha-D-Galactose 1-phosphate <=> UDP-alpha-D-galactose. UTP + alpha-D-Galactose 1-phosphate <=> Diphosphate + UDP-alpha-D-galactose (R00502, EC 2.7.7.64). Catalysed by UDP-sugar pyrophosphorylase: PVVCY_1203320.
  alpha-D-Glucose <=> alpha-D-Glucose 6-phosphate. ATP + alpha-D-Glucose <=> ADP + alpha-D-Glucose 6-phosphate (R01786, EC 2.7.1.1). Catalysed by hexokinase: PVVCY_1102400.
  D-Glucose 1-phosphate <=> UDP-glucose. UTP + D-Glucose 1-phosphate <=> Diphosphate + UDP-glucose (R00289, EC 2.7.7.64). Catalysed by UDP-sugar pyrophosphorylase: PVVCY_1203320.
  D-Glucose 1-phosphate <=> alpha-D-Glucose 6-phosphate (R00959, EC 5.4.2.2). Catalysed by phosphoglucomutase: PVVCY_1201170.
